One subsystem of Gut microbiome atlas model msp_0152, a genome-scale metabolic model of [Ruminococcus] faecis (metagenomic species pangenome msp_0152): 33 reactions.
The model file names no subsystems; reactions are grouped by the subsystem or pathway that their identifiers have in BiGG, VMH, KEGG or MetaCyc, so a group may be only a fragment of its pathway.

1. serine O-acetyltransferase, EC 2.3.1.30
   Acetyl-CoA + L-Serine -> CoA + O-Acetyl-L-serine  (cytosol)

2. O3-Acetyl-L-serine acetate-lyase (adding hydrogen sulfide), EC 2.5.1.47, 2.5.1.65, 4.2.99.8
   H2S + O-Acetyl-L-serine -> Acetate + H+ + L-Cysteine  (cytosol)

3. O-Acetyl-L-homoserine succinate-lyase (adding cysteine), EC 2.5.1.49, 4.2.99.9
   L-Cysteine + O-Acetyl-L-homoserine <-> Acetate + Cystathionine  (cytosol)

4. L-Cysteine L-homocysteine-lyase (deaminating), EC 4.1.99.1, 4.4.1.1, 4.4.1.8
   H2O + L-Cysteine -> NH3 + Pyruvate + H2S  (cytosol)

5. L-Cystine Lysteine-lyase (deaminating), EC 4.4.1.1, 4.4.1.8
   H2O + L-Cystine <-> NH3 + Pyruvate + Thiocysteine  (cytosol)

6. O-Acetyl-L-homoserine acetate-lyase (adding methanethiol), EC 2.5.1.49, 4.2.99.8, 4.2.99.10
   H2S + O-Acetyl-L-homoserine -> Acetate + H+ + Homocysteine  (cytosol)

7. 5-Methyltetrahydrofolate:L-homocysteine S-methyltransferase, EC 2.1.1.13, 2.1.1.14
   5-Methyltetrahydrofolate + Homocysteine -> L-Methionine + Tetrahydrofolate  (cytosol)

8. ATP:L-methione S-adenosyltransferase, EC 2.5.1.6
   H2O + ATP + L-Methionine <-> Phosphate + PPi + S-Adenosyl-L-methionine  (cytosol)

9. S-Adenosyl-L-methionine carboxy-lyase, EC 4.1.1.50
   S-Adenosyl-L-methionine + H+ -> CO2 + S-Adenosylmethioninamine  (cytosol)

10. S-Adenosylmethioninamine:putrescine 3-aminopropyltransferase, EC 2.5.1.16
   Putrescine + S-Adenosylmethioninamine -> H+ + 5-Methylthioadenosine + Spermidine  (cytosol)

11. Methylthioadenosine methylthioribohydrolase, EC 3.2.2.16, 3.2.2.9
   H2O + 5-Methylthioadenosine <-> Adenine + 5-Methylthio-D-ribose  (cytosol)

12. S-Adenosyl-L-homocysteine homocysteinylribohydrolase, EC 3.2.2.9
   H2O + S-Adenosyl-homocysteine <-> Adenine + S-Ribosylhomocysteine  (cytosol)

13. 5'-Methylthioadenosine:orthophosphate, EC 2.4.2.28
   Phosphate + H+ + 5-Methylthioadenosine <-> Adenine + methylthioribose-1-phosphate  (cytosol)

14. 5-Methylthio-5-deoxy-D-ribose-1-phosphate ketol-isomerase, EC 5.3.1.23
   methylthioribose-1-phosphate <-> methylthioribulose-1-phosphate  (cytosol)

15. S-Methyl-5-thio-D-ribulose-1-phosphate hydro-lyase, EC 4.2.1.109
   methylthioribulose-1-phosphate -> H2O + 2,3-diketo5-methylthio-1-phosphopentane  (cytosol)

16. 2,3-diketo-5-methylthiopentyl-1-phosphate enolase, EC 3.1.3.77
   2,3-diketo5-methylthio-1-phosphopentane <-> H+ + 2-Hydroxy-3-keto-5-methylthiopentenyl-1-phosphate  (cytosol)

17. 2-hydroxy-3-keto-5-methylthiopentenyl-1-phosphate phophatase, EC 3.1.3.77
   H2O + 2-Hydroxy-3-keto-5-methylthiopentenyl-1-phosphate -> Phosphate + H+ + 1,2-dihydroxy-3-keto-5-methylthiopentene  (cytosol)

18. 1,2-dihydroxy-5-(methylthio)pent-1-en-3-one:oxygen oxidoreductase, EC 1.13.11.54
   O2 + 1,2-dihydroxy-3-keto-5-methylthiopentene -> Formate + H+ + 4-methylthio 2-oxobutyrate  (cytosol)

19. 2-keto-4-methylthiobutyrate transamination, EC 2.6.1.5, 2.6.1.57
   L-Glutamate + 4-methylthio 2-oxobutyrate <-> 2-Oxoglutarate + L-Methionine  (cytosol)

20. L-Cysteine:2-oxoglutarate aminotransferase, EC 2.6.1.3, 2.6.1.1
   2-Oxoglutarate + L-Cysteine <-> L-Glutamate + Mercaptopyruvate  (cytosol)

21. L-Cysteate:2-oxoglutarate aminotransferase, EC 2.6.1.1
   2-Oxoglutarate + L-Cysteate <-> L-Glutamate + 3-Sulfopyruvate  (cytosol)

22. 3-Sulfino-L-alanine:2-oxoglutarate aminotransferase, EC 2.6.1.1
   L-Glutamate + 3-Sulfinopyruvate -> 2-Oxoglutarate + 3-Sulfinoalanine  (cytosol)

23. 3-Mercaptolactate:NAD+ oxidoreductase, EC 1.1.1.27
   NADH + H+ + Mercaptopyruvate -> NAD + 3-Mercaptolactate  (cytosol)

24. L-Methionine methanethiol-lyase (deaminating), EC 4.4.1.11
   H2O + L-Methionine <-> NH3 + 2-Oxobutyrate + MTTL  (cytosol)

25. S-Adenosylmethioninamine:putrescine 3-aminopropyltransferase, EC 2.5.1.16, 2.5.1.22
   Spermidine + S-Adenosylmethioninamine -> H+ + 5-Methylthioadenosine + Spermine  (cytosol)

26. S-Adenosyl-L-methionine:DNA (cytosine-5-)-methyltransferase, EC 2.1.1.37
   S-Adenosyl-L-methionine + DNA cytosine -> S-Adenosyl-homocysteine + H+ + DNA 5-methylcytosine  (cytosol)

27. 5-Methyltetrahydropteroyltri-L-glutamate:L-homocysteine, EC 2.1.1.14
   5-Methyltetrahydropteroyltri-L-glutamate + Homocysteine -> L-Methionine + Tetrahydropteroyltri-L-glutamate  (cytosol)

28. O-Succinyl-L-homoserine succinate-lyase (adding cysteine), EC 2.5.1.48, 4.2.99.9, 2.5.1.-
   H2S + O-Succinyl-L-homoserine -> Succinate + H+ + Homocysteine  (cytosol)

29. L-Serine hydro-lyase (deaminating), EC 4.3.1.17
   L-Serine <-> H2O + Dehydroalanine  (cytosol)

30. Acetyl-CoA:L-homoserine O-acetyltransferase, EC 2.3.1.31
   Acetyl-CoA + L-Homoserine -> CoA + O-Acetyl-L-homoserine  (cytosol)

31. O-Acetyl-L-homoserine acetate-lyase (adding methanethiol), EC 2.5.1.49
   H2S2O3 + O-Acetyl-L-homoserine + trdrd -> Acetate + Sulfite + Homocysteine + trdox  (cytosol)

32. Succinyl-CoA:L-homoserine O-succinyltransferase, EC 2.3.1.46
   Succinyl-CoA + L-Homoserine -> CoA + O-Succinyl-L-homoserine  (cytosol)

33. O-Succinyl-L-homoserine succinate-lyase (adding cysteine), EC 2.5.1.48, 4.2.99.9
   H2O + O-Succinyl-L-homoserine -> NH3 + Succinate + H+ + 2-Oxobutyrate  (cytosol)

Subsystem: Cysteine and methionine metabolism